Myo-inositol degradation into D-glucuronate in Spodoptera exigua

Class: Polyol metabolism. Proteins placed by automatic annotation (unreviewed entries).

Sub-pathway: D-glucuronate from myo-inositol
Step 1 of 1: inositol oxygenase (EC 1.13.99.1). Genes: HW555_010169 (A0A835L025), HW555_010170 (A0A835L2U2)
  myo-inositol + O2 = D-glucuronate + H2O + H(+) [RHEA:23696]
